Purine nucleoside salvage in Knoellia sinensis KCTC 19936

Class: Purine metabolism. Proteins placed by automatic annotation (unreviewed entries).

Member: S-methyl-5'-thioinosine phosphorylase (EC 2.4.2.44). Genes: N802_05370 (A0A0A0J635)
  S-methyl-5'-thioinosine + phosphate = 5-(methylsulfanyl)-alpha-D-ribose 1-phosphate + hypoxanthine [RHEA:30643]
Member: purine-nucleoside phosphorylase (EC 2.4.2.1). Genes: N802_07090 (A0A0A0J2N2)
  a purine 2'-deoxy-D-ribonucleoside + phosphate = a purine nucleobase + 2-deoxy-alpha-D-ribose 1-phosphate [RHEA:36431]
